Organism: Ferrimonas sediminicola. Proteins placed by automatic annotation (unreviewed entries).

Sub-pathway: glycolate from 2-phosphoglycolate
Step 1 of 1: phosphoglycolate phosphatase (EC 3.1.3.18). Genes: FCL40_13965 (A0A4U1BB17)
  2-phosphoglycolate + H2O = glycolate + phosphate [RHEA:14369]

Pathway: glycolate biosynthesis (organic acid metabolism) in Ferrimonas sediminicola.
